Glyoxylate Metabolism in Bacillus plakortidis DSM 19153
Subsystem of EMBL GEMs Bacillus plakortidis DSM 19153, a genome-scale metabolic model of Bacillus plakortidis DSM 19153. It holds 3 reactions and 3 genes.
The model file names no subsystems; reactions are grouped by the subsystem or pathway that their identifiers have in BiGG, VMH, KEGG or MetaCyc, so a group may be only a fragment of its pathway.

reaction | equation | compartment | EC | gene rule | PMID
GLYCK: Glycerate kinase | ATP + (R)-Glycerate => 3-Phospho-D-glycerate + ADP + H+ | cytosol | 2.7.1.31 | WP_055736722.1 | -
GLYCLTDx: Glycolate dehydrogenase (NAD) | Glyoxylate + H+ + NADH => Glycolate + NAD+ | cytosol | 1.1.1.79 | WP_038478387.1 or WP_055737734.1 | -
GLYCLTDy: Glycolate dehydrogenase (NADP) | Glyoxylate + H+ + NADPH => Glycolate + NADP+ | cytosol | 1.1.1.79 | WP_038478387.1 or WP_055737734.1 | -